AGORA2 Bradyrhizobium japonicum USDA 110: Unassigned
Organism: Bradyrhizobium japonicum USDA 110
5 reactions and 6 genes.

- ATP + H+ + Propionate → Propinol adenylate + Diphosphate in the cytosol. Propanoate:CoA ligase (AMP-forming) irreversible, encoded by AAV28_RS33890 or AAV28_RS16295 or acs or AAV28_RS03415.
- Propinol adenylate + CoA ⇌ AMP + H+ + Propanoyl-CoA in the cytosol. Propinol Adenylate:Coa Ligase (AMP-Forming) Ec:6.2.1.17 Ec:6.2.1.1, encoded by acs or AAV28_RS03415 or AAV28_RS16295 or AAV28_RS33890.
- ATP + D-glycerate → 3-Phospho-D-glycerate + ADP + H+ in the cytosol. ATP:(R)-Glycerate 3-Phosphotransferase Ec:2.7.1.31, encoded by AAV28_RS36195.
- Isocitrate + NADP+ ⇌ oxalatosuccinate(3-) + H+ + NADPH in the cytosol. Isocitrate:NADP+ Oxidoreductase (Decarboxylating) Ec:1.1.1.42, encoded by AAV28_RS25640.
- oxalatosuccinate(3-) + H+ → 2-Oxoglutarate + CO2 in the cytosol. Oxalosuccinate:NADP+ Oxidoreductase (Decarboxylating) Ec:1.1.1.42, encoded by AAV28_RS25640.